Fatty acid biosynthesis - Mycetocola zhujimingii
KEGG pathway myl00061
Organism: Mycetocola zhujimingii (Prokaryotes > Bacteria > Actinomycetota > Mycetocola)
Genes are placed on KEGG's reference pathway by orthology. The organism may not use every step.
Class: Metabolism > Lipid metabolism

[Fatty acid biosynthesis, initiation (module M00082, partly present)]
1. Acetyl-CoA <=> Malonyl-CoA. ATP + Acetyl-CoA + HCO3- <=> ADP + Orthophosphate + Malonyl-CoA (R00742, EC 6.4.1.2). Catalysed by acetyl-CoA/propionyl-CoA/long-chain acyl-CoA carboxylase, biotin carboxylase, biotin carboxyl carrier protein: C3E77_03490.
2. Malonyl-CoA => Malonyl-[acyl-carrier protein]. Malonyl-CoA + Acyl-carrier protein <=> CoA + Malonyl-[acyl-carrier protein] (R01626, EC 2.3.1.39). Catalysed by [acyl-carrier-protein] S-malonyltransferase: C3E77_07860.
3. From the substrate of step 1: Acetyl-CoA => Acetyl-[acyl-carrier protein]. Reaction R01624. No gene is listed for this step.
4. Acetyl-[acyl-carrier protein] + Malonyl-[acyl-carrier protein] => Acetoacetyl-[acp]. Acetyl-[acyl-carrier protein] + Malonyl-[acyl-carrier protein] <=> Acetoacetyl-[acp] + CO2 + Acyl-carrier protein (R04355, EC 2.3.1.179). Catalysed by 3-oxoacyl-[acyl-carrier-protein] synthase II: C3E77_07875.
Alternative to steps 3-4: Acetyl-CoA + Malonyl-[acyl-carrier protein] => Acetoacetyl-[acp]. Acetyl-CoA + Malonyl-[acyl-carrier protein] <=> Acetoacetyl-[acp] + CoA + CO2 (R10707, EC 2.3.1.180). Catalysed by 3-oxoacyl-[acyl-carrier-protein] synthase III: C3E77_07865.

[Further reactions]
Acetoacetyl-[acp] <=> (3R)-3-Hydroxybutanoyl-[acyl-carrier protein]. (3R)-3-Hydroxybutanoyl-[acyl-carrier protein] + NADP+ <=> Acetoacetyl-[acp] + NADPH + H+ (R04533, EC 1.1.1.100). Catalysed by 3-oxoacyl-[acyl-carrier protein] reductase: C3E77_01705, C3E77_05980, C3E77_06090.
Butyryl-[acp] + Malonyl-[acyl-carrier protein] => 3-Oxohexanoyl-[acp]. Butyryl-[acp] + Malonyl-[acyl-carrier protein] <=> 3-Oxohexanoyl-[acp] + CO2 + Acyl-carrier protein (R04952, EC 2.3.1.179). Catalysed by 3-oxoacyl-[acyl-carrier-protein] synthase II: C3E77_07875.
3-Oxohexanoyl-[acp] <=> (3R)-3-Hydroxyhexanoyl-[acyl-carrier protein]. (3R)-3-Hydroxyhexanoyl-[acyl-carrier protein] + NADP+ <=> 3-Oxohexanoyl-[acp] + NADPH + H+ (R04953, EC 1.1.1.100). Catalysed by 3-oxoacyl-[acyl-carrier protein] reductase: C3E77_01705, C3E77_05980, C3E77_06090.
Hexanoyl-[acp] + Malonyl-[acyl-carrier protein] => 3-Oxooctanoyl-[acp]. Hexanoyl-[acp] + Malonyl-[acyl-carrier protein] <=> 3-Oxooctanoyl-[acp] + CO2 + Acyl-carrier protein (R04957, EC 2.3.1.179). Catalysed by 3-oxoacyl-[acyl-carrier-protein] synthase II: C3E77_07875.
3-Oxooctanoyl-[acp] <=> (3R)-3-Hydroxyoctanoyl-[acyl-carrier protein]. (3R)-3-Hydroxyoctanoyl-[acyl-carrier protein] + NADP+ <=> 3-Oxooctanoyl-[acp] + NADPH + H+ (R04536, EC 1.1.1.100). Catalysed by 3-oxoacyl-[acyl-carrier protein] reductase: C3E77_01705, C3E77_05980, C3E77_06090.
Octanoyl-[acp] + Malonyl-[acyl-carrier protein] => 3-Oxodecanoyl-[acp]. Octanoyl-[acp] + Malonyl-[acyl-carrier protein] <=> 3-Oxodecanoyl-[acp] + CO2 + Acyl-carrier protein (R04960, EC 2.3.1.179). Catalysed by 3-oxoacyl-[acyl-carrier-protein] synthase II: C3E77_07875.
3-Oxodecanoyl-[acp] <=> (3R)-3-Hydroxydecanoyl-[acyl-carrier protein]. (3R)-3-Hydroxydecanoyl-[acyl-carrier protein] + NADP+ <=> 3-Oxodecanoyl-[acp] + NADPH (R04534, EC 1.1.1.100). Catalysed by 3-oxoacyl-[acyl-carrier protein] reductase: C3E77_01705, C3E77_05980, C3E77_06090.
Decanoyl-[acp] + Malonyl-[acyl-carrier protein] => 3-Oxododecanoyl-[acp]. Decanoyl-[acp] + Malonyl-[acyl-carrier protein] <=> 3-Oxododecanoyl-[acp] + CO2 + Acyl-carrier protein (R04963, EC 2.3.1.179). Catalysed by 3-oxoacyl-[acyl-carrier-protein] synthase II: C3E77_07875.
3-Oxododecanoyl-[acp] <=> (3R)-3-Hydroxydodecanoyl-[acyl-carrier protein]. (3R)-3-Hydroxydodecanoyl-[acyl-carrier protein] + NADP+ <=> 3-Oxododecanoyl-[acp] + NADPH + H+ (R04964, EC 1.1.1.100). Catalysed by 3-oxoacyl-[acyl-carrier protein] reductase: C3E77_01705, C3E77_05980, C3E77_06090.
Dodecanoyl-[acyl-carrier protein] + Malonyl-[acyl-carrier protein] => 3-Oxotetradecanoyl-[acp]. Dodecanoyl-[acyl-carrier protein] + Malonyl-[acyl-carrier protein] <=> 3-Oxotetradecanoyl-[acp] + CO2 + Acyl-carrier protein (R04726, EC 2.3.1.179). Catalysed by 3-oxoacyl-[acyl-carrier-protein] synthase II: C3E77_07875.
3-Oxotetradecanoyl-[acp] <=> (3R)-3-Hydroxytetradecanoyl-[acyl-carrier protein]. (3R)-3-Hydroxytetradecanoyl-[acyl-carrier protein] + NADP+ <=> 3-Oxotetradecanoyl-[acp] + NADPH + H+ (R04566, EC 1.1.1.100). Catalysed by 3-oxoacyl-[acyl-carrier protein] reductase: C3E77_01705, C3E77_05980, C3E77_06090.
Tetradecanoyl-[acp] + Malonyl-[acyl-carrier protein] => 3-Oxohexadecanoyl-[acp]. Tetradecanoyl-[acp] + Malonyl-[acyl-carrier protein] <=> 3-Oxohexadecanoyl-[acp] + CO2 + Acyl-carrier protein (R04968, EC 2.3.1.179). Catalysed by 3-oxoacyl-[acyl-carrier-protein] synthase II: C3E77_07875.
3-Oxohexadecanoyl-[acp] <=> (3R)-3-Hydroxypalmitoyl-[acyl-carrier protein]. (3R)-3-Hydroxypalmitoyl-[acyl-carrier protein] + NADP+ <=> 3-Oxohexadecanoyl-[acp] + NADPH + H+ (R04543, EC 1.1.1.100). Catalysed by 3-oxoacyl-[acyl-carrier protein] reductase: C3E77_01705, C3E77_05980, C3E77_06090.
Hexadecanoic acid => Palmitoyl-CoA. ATP + Hexadecanoic acid + CoA <=> AMP + Palmitoyl-CoA + Diphosphate (R01280, EC 6.2.1.3). Catalysed by long-chain-fatty-acid---CoA ligase: C3E77_06020, C3E77_06385, C3E77_08800, C3E77_12095, C3E77_13460.
Acyl-[acyl-carrier protein] + Malonyl-[acyl-carrier protein] => 3-Oxoacyl-[acyl-carrier protein]. Acyl-[acyl-carrier protein] + Malonyl-[acyl-carrier protein] <=> 3-Oxoacyl-[acyl-carrier protein] + CO2 + Acyl-carrier protein (R02768, EC 2.3.1.179). Catalysed by 3-oxoacyl-[acyl-carrier-protein] synthase II: C3E77_07875.
3-Oxoacyl-[acyl-carrier protein] <=> (3R)-3-Hydroxyacyl-[acyl-carrier protein]. (3R)-3-Hydroxyacyl-[acyl-carrier protein] + NADP+ <=> 3-Oxoacyl-[acyl-carrier protein] + NADPH + H+ (R02767, EC 1.1.1.100). Catalysed by 3-oxoacyl-[acyl-carrier protein] reductase: C3E77_01705, C3E77_05980, C3E77_06090.
Hexadecanoyl-[acp] + Malonyl-[acyl-carrier protein] => 3-Oxostearoyl-[acp]. Hexadecanoyl-[acp] + Malonyl-[acyl-carrier protein] <=> 3-Oxostearoyl-[acp] + Acyl-carrier protein + CO2 (R07762, EC 2.3.1.179). Catalysed by 3-oxoacyl-[acyl-carrier-protein] synthase II: C3E77_07875.
3-Oxostearoyl-[acp] <=> (3R)-3-Hydroxyoctadecanoyl-[acyl-carrier protein]. 3-Oxostearoyl-[acp] + NADPH + H+ <=> (3R)-3-Hydroxyoctadecanoyl-[acyl-carrier protein] + NADP+ (R07763, EC 1.1.1.100). Catalysed by 3-oxoacyl-[acyl-carrier protein] reductase: C3E77_01705, C3E77_05980, C3E77_06090.
Long-chain fatty acid => Long-chain acyl-CoA. ATP + Long-chain fatty acid + CoA <=> AMP + Diphosphate + Long-chain acyl-CoA (R00390, EC 6.2.1.3). Catalysed by long-chain-fatty-acid---CoA ligase: C3E77_06020, C3E77_06385, C3E77_08800, C3E77_12095, C3E77_13460.

[Other genes on the map]
C3E77_07870: acyl carrier protein [K02078]

[Modules complete in this genome]
beta-Oxidation, acyl-CoA synthesis (M00086)
